AGORA2 Stenotrophomonas rhizophila PCA13: Tetrahydrobiopterin metabolism
Organism: Stenotrophomonas rhizophila PCA13
4 reactions and 3 genes.

- GTP + Water => 7,8-dihydroneopterin 3-triphosphate(4-) + Formate + proton in the cytosol. GTP Cyclohydrolase I (EC 3.5.4.16), encoded by g.245260.CDS.4022. Rhea 17476; KEGG R00424; MetaNetX MNXR100453.
- 4a-hydroxytetrahydrobiopterin => 6,7-dihydrobiopterin + Water in the cytosol. Tetrahydrobiopterin-4A-Carbinolamine Dehydratase, encoded by g.245260.CDS.1210. MetaNetX MNXR104802.
- 6,7-dihydrobiopterin + proton + Nicotinamide adenine dinucleotide - reduced => Nicotinamide adenine dinucleotide + 5,6,7,8-tetrahydrobiopterin in the cytosol. 6, 7-Dihydropteridine Reductase (EC 1.5.1.34), encoded by g.245260.CDS.3888. MetaNetX MNXR97436.
- 6,7-dihydrobiopterin + proton + Nicotinamide adenine dinucleotide phosphate - reduced => Nicotinamide adenine dinucleotide phosphate + 5,6,7,8-tetrahydrobiopterin in the cytosol. NADPH:6, 7-Dihydropteridine Oxidoreductase Ec:1.5.1.34, encoded by g.245260.CDS.3888. MetaNetX MNXR105334.